# Protein modification > phosphorylation > TKL protein kinase superfamily > G-Lectin protein kinase families > protein kinase (SD-1)

Organism: Zostera marina
Source: MapMan bin assignment (PLAZA 5.0)

Genes assigned to this bin (15):
Zosma04g11060, Zosma04g11070, Zosma03g32690, Zosma03g08080, Zosma04g14150, Zosma03g32520, Zosma1065g00010, Zosma02g11100, Zosma03g31490, Zosma03g08180, Zosma03g08060, Zosma02g12600, Zosma04g15070, Zosma03g08150, Zosma03g32670

Identifier: 18.4.1.24.1
Parent bin: Protein modification > phosphorylation > TKL protein kinase superfamily > G-Lectin protein kinase families
